Acarbose and validamycin biosynthesis - Mycolicibacterium psychrotolerans
KEGG pathway mpsc00525
Organism: Mycolicibacterium psychrotolerans (Prokaryotes > Bacteria > Actinomycetota > Mycolicibacterium)
Genes are placed on KEGG's reference pathway by orthology. The organism may not use every step.
Class: Metabolism > Biosynthesis of other secondary metabolites

Reactions:
D-Glucose 1-phosphate => dTDP-glucose. dTTP + D-Glucose 1-phosphate <=> Diphosphate + dTDP-glucose (R02328, EC 2.7.7.24). Catalysed by glucose-1-phosphate thymidylyltransferase: MPSYJ_04790.
dTDP-glucose => dTDP-4-oxo-6-deoxy-D-glucose. dTDP-glucose <=> dTDP-4-oxo-6-deoxy-D-glucose + H2O (R06513, EC 4.2.1.46). Catalysed by dTDP-glucose 4,6-dehydratase: rfbB (MPSYJ_37210), rmlB (MPSYJ_53280).
